# RNA degradation - Rhodophyticola sp. CCM32
KEGG pathway boo03018
Organism: Rhodophyticola sp. CCM32 (Prokaryotes > Bacteria > Alphaproteobacteria > Rhodophyticola)
Derived from the reference map by orthology, which does not show that the pathway is active here.
Class: Genetic Information Processing > Folding, sorting and degradation

[Genes]
  E2K80_15375: RNA pyrophosphohydrolase [K08311; EC 3.6.1.-]
  E2K80_12545: ribonuclease E/G [K08300; EC 3.1.26.12]
  E2K80_08380: phosphopyruvate hydratase [K01689; EC 4.2.1.11]
  pnp (E2K80_16880): polyribonucleotide nucleotidyltransferase [K00962; EC 2.7.7.8]
  E2K80_15020: DEAD/DEAH box helicase [K11927; EC 5.6.2.7]
  rnr (E2K80_14380): ribonuclease R [K12573; EC 3.1.13.1]
  recQ (E2K80_16590): DNA helicase RecQ [K03654; EC 5.6.2.4]
  rho (E2K80_16060): transcription termination factor Rho [K03628]
  E2K80_04960: ribonuclease J [K12574; EC 3.1.-.-]
  dnaK (E2K80_15990): molecular chaperone DnaK [K04043]
  groL (E2K80_10830): chaperonin GroEL [K04077; EC 5.6.1.7]
  hfq (E2K80_05620): RNA chaperone Hfq [K03666]
  E2K80_10585: RNA degradosome polyphosphate kinase [K00937; EC 2.7.4.1]
  ppk2 (E2K80_05975): polyphosphate kinase 2 [K22468; EC 2.7.4.34]
  E2K80_15720: CCA tRNA nucleotidyltransferase [K00970; EC 2.7.7.19]
